A KEGG organism pathway
Organism: Synechococcus sp. CB0101 (Prokaryotes > Bacteria > Cyanobacteriota > Synechococcus)
The steps and any description are KEGG's general ones. This genome's genes are matched to them by orthology.

## Reactions
  D-Glucose 1-phosphate => dTDP-glucose. dTTP + D-Glucose 1-phosphate <=> Diphosphate + dTDP-glucose (R02328, EC 2.7.7.24). Catalysed by glucose-1-phosphate thymidylyltransferase: CB0101_08690.
  dTDP-glucose => dTDP-4-oxo-6-deoxy-D-glucose. dTDP-glucose <=> dTDP-4-oxo-6-deoxy-D-glucose + H2O (R06513, EC 4.2.1.46). Catalysed by dTDP-glucose 4,6-dehydratase: rfbB (CB0101_08780).

Name of this pathway: Acarbose and validamycin biosynthesis - Synechococcus sp. CB0101
KEGG pathway sync00525
Class: Metabolism > Biosynthesis of other secondary metabolites
